Pentose and glucuronate interconversions - Fusobacterium pseudoperiodonticum
KEGG pathway fpd00040
Organism: Fusobacterium pseudoperiodonticum (Prokaryotes > Bacteria > Fusobacteriota > Fusobacterium)
Genes are placed on KEGG's reference pathway by orthology. The organism may not use every step.
Class: Metabolism > Carbohydrate metabolism

[Reactions]
- D-Glucose 1-phosphate => UDP-glucose. UTP + D-Glucose 1-phosphate <=> Diphosphate + UDP-glucose (R00289, EC 2.7.7.9). Catalysed by UTP--glucose-1-phosphate uridylyltransferase: galU (CTM68_07440), galU (CTM68_10505).
- D-Ribulose 5-phosphate <=> D-Xylulose 5-phosphate (R01529, EC 5.1.3.1). Catalysed by ribulose-phosphate 3-epimerase: CTM68_08170.
- D-Ribitol 5-phosphate <=> D-Ribulose 5-phosphate. D-Ribitol 5-phosphate + NADP+ <=> D-Ribulose 5-phosphate + NADPH + H+ (R01525, EC 1.1.1.405). Catalysed by ribitol-5-phosphate 2-dehydrogenase (NADP+): CTM68_07420.
- D-Ribitol 5-phosphate <=> CDP-ribitol. CTP + D-Ribitol 5-phosphate <=> Diphosphate + CDP-ribitol (R02921, EC 2.7.7.40). Catalysed by D-ribitol-5-phosphate cytidylyltransferase: CTM68_07415.
